EMBL GEMs Natronincola ferrireducens DSM 18346: Energy Metabolism
Organism: Natronincola ferrireducens DSM 18346
5 reactions and 9 genes.
The model file names no subsystems; reactions are grouped by the subsystem or pathway that their identifiers have in BiGG, VMH, KEGG or MetaCyc, so a group may be only a fragment of its pathway.

1. Quinon:iron(III) oxidoreductase (FERIRDe)
   2 Fe3+ [extracellular space] + Ubiquinol [cytosol] => 2 Fe2+ [extracellular space] + 2 H+ [extracellular space] + Ubiquinone [cytosol]

2. NADH dehydrogenase (NADHDH)
   3 H+ [cytosol] + NADH [cytosol] + Ubiquinone [cytosol] => NAD+ [cytosol] + 2 H+ [extracellular space] + Ubiquinol [cytosol]
   Genes: WP_090553884.1 or WP_090555126.1 or WP_090555128.1 or WP_090555129.1

3. Ferredoxin NADH linked hydrogenase (HYDFDN)
   3 H+ + NADH + Ferredoxin (reduced form 4:2) => 2 H2 + NAD+ + Ferredoxin (oxidized form 4:2)  (cytosol)
   Genes: WP_090549524.1 and WP_090549533.1 and WP_090549536.1

4. Ferredoxin NADPH linked hydrogenase (HYDFDN2r)
   2 H2 + NADP+ + Ferredoxin (oxidized form 4:2) <=> 3 H+ + NADPH + Ferredoxin (reduced form 4:2)  (cytosol)
   Genes: WP_090549524.1 and WP_090549533.1 and WP_090549536.1

5. NAD:FAD oxidoreductase (NADFADOR)
   FADH2 + 2 NAD+ + Ferredoxin (reduced form 4:2) <=> FAD + 2 NADH + Ferredoxin (oxidized form 4:2)  (cytosol)
   Genes: WP_090549387.1 and WP_090549390.1